MapMan bin: Cell cycle organisation > organelle division > mitochondrion and peroxisome division > DRP3-recruiting factor (FIS1)
Species: Gossypium hirsutum
Database: MapMan bin assignment (PLAZA 5.0)
Identifier: 13.6.2.2
Parent bin: Cell cycle organisation > organelle division > mitochondrion and peroxisome division

Genes assigned to this bin (4):
- Gohir.D13G221666
- Gohir.A13G217900
- Gohir.A09G118600
- Gohir.D09G115428
